Organism: Aegilops tauschii
Source: MapMan bin assignment (PLAZA 5.0)

Genes assigned to this bin (1):
- AET2Gv20311000

MapMan bin: RNA processing > ribonuclease activities > RNA-dependent RNase P complex > component RPP38/POP3
Identifier: 16.6.3.3
Parent bin: RNA processing > ribonuclease activities > RNA-dependent RNase P complex
